2730922.3 (emmamglass/ProbioticsAndWomensHealth): Pyrimidine metabolism
Organism: Acinetobacter geminorum
67 reactions and 57 genes.
The model file names no subsystems; reactions are grouped by the subsystem or pathway that their identifiers have in BiGG, VMH, KEGG or MetaCyc, so a group may be only a fragment of its pathway.
Identifiers like psyg:AK825_00690 are KEGG genes, often of other species, which seem to stand in for this genome's matching genes.

- H2O + UDP-glucose => Glucose-1-phosphate + 2 H+ + UMP in the cytosol. Udpglucose Pyrophosphohydrolase (EC 3.6.1.45, 3.6.1.8, 3.6.1.9), encoded by psyg:AK825_00690 or hco:LOKO_01610.
- ITP + Uridine <=> IDP + UMP + H+ in the cytosol. ITP:uridine 5'-phosphotransferase (EC 2.7.1.48), encoded by brr:C1N80_08300.
- ITP + Cytidine <=> CMP + H+ + IDP in the cytosol. ITP:cytidine 5'-phosphotransferase (EC 2.7.1.48), encoded by brr:C1N80_08300.
- dUTP + Uridine <=> dUDP + H+ + UMP in the cytosol. dUTP:uridine 5'-phosphotransferase (EC 2.7.1.48), encoded by brr:C1N80_08300.
- dGTP + Uridine <=> dGDP + H+ + UMP in the cytosol. dGTP:uridine 5'-phosphotransferase (EC 2.7.1.48), encoded by brr:C1N80_08300.
- GTP + Uridine <=> GDP + H+ + UMP in the cytosol. GTP:uridine 5'-phosphotransferase (EC 2.7.1.48), encoded by brr:C1N80_08300.
- UTP + Uridine <=> UDP + H+ + UMP in the cytosol. UTP:uridine 5'-phosphotransferase (EC 2.7.1.48), encoded by brr:C1N80_08300.
- Uridine + dCTP <=> H+ + UMP + dCDP in the cytosol. dCTP:uridine 5'-phosphotransferase (EC 2.7.1.48), encoded by brr:C1N80_08300.
- Uridine + TTP <=> H+ + UMP + dTDP in the cytosol. dTTP:uridine 5'-phosphotransferase (EC 2.7.1.48), encoded by brr:C1N80_08300.
- ATP + Uridine <=> ADP + H+ + UMP in the cytosol. ATP:uridine 5'-phosphotransferase (EC 2.7.1.48), encoded by brr:C1N80_08300.
- dATP + Uridine <=> H+ + UMP + dADP in the cytosol. dATP:uridine 5'-phosphotransferase (EC 2.7.1.48), encoded by brr:C1N80_08300.
- H2O + UMP => Phosphate + Uridine in the cytosol. Rxnqt-4150 (EC 3.1.3.5), encoded by bana:BARAN1_0251 or acc:BDGL_001902 or nmk:CHR53_23625 or pta:HPL003_13655 or acw:A0J50_07370 or pta:HPL003_15230 or alc:OTEC02_09455 or cyl:AA637_07780 or vma:VAB18032_03575.
- Phosphate + Uridine <=> Uracil + Ribose 1-phosphate in the cytosol. Uridine:Phosphate Alpha-D-Ribosyltransferase (EC 2.4.2.2, 2.4.2.3), encoded by acc:BDGL_003233.
- Uracil + O2 + FMNH2 => (2Z)-3-(carbamoylamino)prop-2-eneperoxoic acid + FMN in the cytosol. Uracil,Fmnh2:Oxygen Oxidoreductase (Uracil Hydroxylating, Ring-Opening) (EC 1.14.99.46), encoded by acw:A0J50_03130 or acc:BDGL_002280 or abal:ABLAC_31090.
- H2O + (2Z)-3-(carbamoylamino)prop-2-eneperoxoic acid <=> (2Z)-3-aminoprop-2-eneperoxoic acid + H+ + Carbamate in the cytosol. (Z)-3-ureidoacrylate-peracid amidohydrolase (EC 3.5.1.-, 3.5.1.110), encoded by acw:A0J50_03125 or pri:PRIO_2645.
- Uracil + PRPP => PPi + H+ + UMP in the cytosol. UMP diphosphorylase (EC 2.4.2.9), encoded by acc:BDGL_000031.
- ATP + H+ + UMP <=> ADP + UDP in the cytosol. Ump Kinase (EC 2.7.4.14, 2.7.4.22, 2.7.4.4), encoded by acb:A1S_1975 or acw:A0J50_09530.
- Cytosine + Ribose 1-phosphate => Phosphate + Cytidine in the cytosol. Cytidine:orthophosphate alpha-D-ribosyltransferase (EC 2.4.2.2), encoded by acc:BDGL_003233.
- dCTP + Cytidine <=> CMP + dCDP + H+ in the cytosol. dCTP:cytidine 5'-phosphotransferase (EC 2.7.1.48), encoded by brr:C1N80_08300.
- CDP + trdrd <=> H2O + dCDP + trdox in the cytosol. 2'-Deoxycytidine diphosphate:oxidized-thioredoxin 2'-oxidoreductase (EC 1.17.4.1), encoded by acc:BDGL_000013 or acw:A0J50_13785.
- ATP + H+ + dCMP <=> ADP + dCDP in the cytosol. Cytidylate Kinase (EC 2.7.4.14, 2.7.4.25), encoded by acw:A0J50_09530.
- ATP + dCDP <=> ADP + dCTP in the cytosol. Dcdp Phosphotransferase (EC 2.7.4.6), encoded by acb:A1S_0498.
- H2O + H+ + dCTP <=> NH3 + dUTP in the cytosol. Dctp Deaminase (EC 3.5.4.13), encoded by acc:BDGL_000054.
- dUTP + Cytidine <=> CMP + H+ + dUDP in the cytosol. dUTP:cytidine 5'-phosphotransferase (EC 2.7.1.48), encoded by brr:C1N80_08300.
- UDP + trdrd <=> H2O + dUDP + trdox in the cytosol. 2'-Deoxyuridine 5'-diphosphate:oxidized-thioredoxin (EC 1.17.4.1), encoded by acc:BDGL_000013 or acw:A0J50_13785.
- ATP + H+ + dUMP <=> ADP + dUDP in the cytosol. ATP:dUMP phosphotransferase (EC 2.7.4.4, 2.7.4.9), encoded by acw:A0J50_04560.
- ATP + dUDP <=> ADP + dUTP in the cytosol. Dudp Phosphotransferase (EC 2.7.4.6), encoded by acb:A1S_0498.
- H2O + dUTP => PPi + 2 H+ + dUMP in the cytosol. Dutp Pyrophosphatase (EC 3.6.1.19, 3.6.1.23), encoded by cst:CLOST_0588 or abn:AB57_0572 or acc:BDGL_000150.
- dUMP + H2O => Deoxyuridine + Phosphate in the cytosol. 5'-Nucleotidase (Dump) (EC 3.1.3.5), encoded by bana:BARAN1_0251 or acc:BDGL_001902 or nmk:CHR53_23625 or pta:HPL003_13655 or acw:A0J50_07370 or pta:HPL003_15230 or alc:OTEC02_09455 or cyl:AA637_07780 or vma:VAB18032_03575.
- 5-10-Methylenetetrahydrofolate + dUMP => dTMP + Dihydrofolate in the cytosol. 5,10-Methylenetetrahydrofolate:dUMP C-methyltransferase (EC 2.1.1.45), encoded by alc:OTEC02_16460.
- dTMP + H2O => Thymidine + Phosphate in the cytosol. 5'-nucleotidase (dTMP) (EC 3.1.3.35, 3.1.3.5), encoded by bana:BARAN1_0251 or acc:BDGL_001902 or nmk:CHR53_23625 or pta:HPL003_13655 or acw:A0J50_07370 or pta:HPL003_15230 or alc:OTEC02_09455 or cyl:AA637_07780 or vma:VAB18032_03575.
- Phosphate + Thymidine <=> deoxyribose-1-phosphate + Thymine in the cytosol. Thymidine:Phosphate Deoxy-Alpha-D-Ribosyltransferase (EC 2.4.2.2, 2.4.2.4), encoded by acc:BDGL_003233.
- ATP + H+ + dTMP <=> ADP + dTDP in the cytosol. Thymidylate Kinase (EC 2.7.4.12, 2.7.4.13, 2.7.4.9), encoded by acw:A0J50_04560.
- TTP + Cytidine <=> dTDP + CMP + H+ in the cytosol. dTTP:cytidine 5'-phosphotransferase (EC 2.7.1.48), encoded by brr:C1N80_08300.
- ATP + dTDP <=> ADP + TTP in the cytosol. Dtdp Phosphotransferase (EC 2.7.4.6), encoded by acb:A1S_0498.
- trdox + NADPH + H+ <=> trdrd + NADP in the cytosol. Thioredoxin Reductase (Nadph) (EC 1.6.4.5, 1.8.1.9), encoded by let:O77CONTIG1_00194 or acc:BDGL_000138 or mshg:MSG_02142 or tfa:BW733_11380 or haly:HYG82_07210 or tnr:Thena_0898 or acti:UA75_19430 or ccjz:ccrud_03430.
- UTP + Cytidine <=> UDP + CMP + H+ in the cytosol. UTP:cytidine 5'-phosphotransferase (EC 2.7.1.48), encoded by brr:C1N80_08300.
- dGTP + Cytidine <=> CMP + H+ + dGDP in the cytosol. dGTP:cytidine 5'-phosphotransferase (EC 2.7.1.48), encoded by brr:C1N80_08300.
- ATP + Cytidine <=> ADP + CMP + H+ in the cytosol. ATP:cytidine 5'-phosphotransferase (EC 2.7.1.-, 2.7.1.213, 2.7.1.48), encoded by brr:C1N80_08300.
- GTP + Cytidine <=> GDP + CMP + H+ in the cytosol. GTP:cytidine 5'-phosphotransferase (EC 2.7.1.-, 2.7.1.48), encoded by brr:C1N80_08300.
- dATP + Cytidine <=> dADP + CMP + H+ in the cytosol. dATP:cytidine 5'-phosphotransferase (EC 2.7.1.48), encoded by brr:C1N80_08300.
- L-Glutamine + H2CO3 + H2O + 2 ATP => 2 ADP + Phosphate + L-Glutamate + 2 H+ + Carbamoylphosphate in the cytosol. CARBPSYN-RXN (EC 6.3.5.5), encoded by alc:OTEC02_04065 or haxi:HAALTHF_04080n or alc:OTEC02_04070.
- L-Aspartate + Carbamoylphosphate => N-Carbamoyl-L-aspartate + Phosphate + H+ in the cytosol. ASPCARBTRANS-RXN (EC 2.1.3.2), encoded by alc:OTEC02_13110.
- H+ + N-Carbamoyl-L-aspartate <=> H2O + S-Dihydroorotate in the cytosol. Dihydroorotase (EC 3.5.2.3), encoded by bpro:PMF13cell1_03080 or acw:A0J50_11745 or acc:BDGL_000345.
- S-Dihydroorotate + Chinone <=> Quinol + Orotate in the cytosol. (S)-dihydroorotate:quinone oxidoreductase (EC 1.3.5.2), encoded by acw:A0J50_05780.
- Orotidylic acid + PPi + H+ <=> PRPP + Orotate in the cytosol. OPRT (EC 2.4.2.10), encoded by acb:A1S_3340.
- NAD + S-Dihydroorotate <=> NADH + H+ + Orotate in the cytosol. (S)-Dihydroorotate:Nad+ Oxidoreductase (EC 1.3.1.14, 1.3.3.2), encoded by abi:Aboo_0832.
- Hydracrylic acid + NADP <=> NADPH + H+ + 3-Oxopropanoate in the cytosol. 3-Hydroxypropionate:Nadp+ Oxidoreductase (EC 1.1.1.-, 1.1.1.298), encoded by acw:A0J50_04630 or acc:BDGL_002276 or dav:DESACE_04070.
- H2O + H+ + (2Z)-3-aminoprop-2-enoate <=> NH3 + 3-Oxopropanoate in the cytosol. R09983 (EC 3.5.1.-), encoded by acc:BDGL_002275.
- dCMP + H2O => Deoxycytidine + Phosphate in the cytosol. 5'-Nucleotidase (Dcmp) (EC 3.1.3.-, 3.1.3.5), encoded by bana:BARAN1_0251 or acc:BDGL_001902 or nmk:CHR53_23625 or pta:HPL003_13655 or acw:A0J50_07370 or pta:HPL003_15230 or alc:OTEC02_09455 or cyl:AA637_07780 or vma:VAB18032_03575.
- H2O + CMP => Phosphate + Cytidine in the cytosol. Cytidine-5'-Monophosphate Phosphohydrolase (EC 3.1.3.5, 3.1.3.91), encoded by bana:BARAN1_0251 or acc:BDGL_001902 or nmk:CHR53_23625 or pta:HPL003_13655 or acw:A0J50_07370 or pta:HPL003_15230 or alc:OTEC02_09455 or cyl:AA637_07780 or vma:VAB18032_03575.
- 2',3'-Cyclic UMP + H2O <=> 3'-UMP + H+ in the cytosol. 2',3'-Cyclic UMP 3'-nucleotidohydrolase (EC 3.1.4.16), encoded by nmk:CHR53_23625 or ova:OBV_40530 or cyl:AA637_07780.
- H2O + 3'-UMP => Phosphate + Uridine in the cytosol. 3'-nucleotidase (3'-UMP) (EC 3.1.3.6), encoded by nmk:CHR53_23625 or ova:OBV_40530 or cyl:AA637_07780.
- 2',3'-Cyclic CMP + H2O <=> 3'-CMP + H+ in the cytosol. 2',3'-Cyclic CMP 3'-nucleotidohydrolase (EC 3.1.4.16), encoded by nmk:CHR53_23625 or ova:OBV_40530 or cyl:AA637_07780.
- H2O + 3'-CMP => Phosphate + Cytidine in the cytosol. 3'-nucleotidase (3'-cMP) (EC 3.1.3.6), encoded by nmk:CHR53_23625 or ova:OBV_40530 or cyl:AA637_07780.
- H+ + Orotidylic acid => CO2 + UMP in the cytosol. ODCase (EC 4.1.1.23), encoded by alc:OTEC02_10235.
- (2Z)-3-(carbamoylamino)prop-2-enoate + H2O => (2Z)-3-aminoprop-2-enoate + H+ + Carbamate in the cytosol. Ureidoacrylate Amidohydrolase (EC 3.5.1.110), encoded by acw:A0J50_03125 or pri:PRIO_2645.
- ATP + CMP + H+ <=> ADP + CDP in the cytosol. Cytidylate Kinase (EC 2.7.4.14, 2.7.4.25), encoded by acw:A0J50_09530.
- ATP + CDP <=> ADP + CTP in the cytosol. ATP:CDP phosphotransferase (EC 2.7.4.6), encoded by acb:A1S_0498.
- CTP + H2O => PPi + CMP + 2 H+ in the cytosol. Ctp Diphosphohydrolase (Diphosphate-Forming) (EC 3.6.1.-, 3.6.1.65, 3.6.1.8), encoded by psyg:AK825_00690 or hco:LOKO_01610.
- H2O + CTP + H+ <=> NH3 + UTP in the cytosol. CTP aminohydrolase (EC 3.5.4.13), encoded by acc:BDGL_000054.
- H2O + UTP => PPi + 2 H+ + UMP in the cytosol. Uridine triphosphate pyrophosphohydrolase (EC 3.6.1.19, 3.6.1.8), encoded by psyg:AK825_00690 or hco:LOKO_01610.
- H2O + ATP + L-Glutamine + UTP => ADP + Phosphate + L-Glutamate + CTP + 2 H+ in the cytosol. CTP synthase (EC 6.3.4.2), encoded by acc:BDGL_001379 or hhm:BN341_18130.
- ATP + NH3 + UTP => ADP + Phosphate + CTP + 2 H+ in the cytosol. Utp:Ammonia Ligase (Adp-Forming) (EC 6.3.4.2), encoded by acc:BDGL_001379 or hhm:BN341_18130.
- ATP + UDP <=> ADP + UTP in the cytosol. ATP:UDP phosphotransferase (EC 2.7.4.6), encoded by acb:A1S_0498.
- 2'-Deoxy-5-hydroxymethylcytidine-5'-diphosphate + ATP <=> 2'-Deoxy-5-hydroxymethylcytidine-5'-triphosphate + ADP in the cytosol. Atp:2'-Deoxy-5-Hydroxymethylcytidine-5'-Diphosphate Phosphotransferase (EC 2.7.4.6), encoded by acb:A1S_0498.
- UppppU + H2O => UTP + H+ + UMP in the cytosol. P1,P4-Bis(5'-Uridyl)-Tetraphosphate Uridylohydrolase (EC 3.6.1.17), encoded by pog:Pogu_2686.